A KEGG organism pathway
Organism: Brucella intermedia (Prokaryotes > Bacteria > Alphaproteobacteria > Brucella)
Projected from a reference pathway through KEGG orthologs, so not all of it need apply to this organism.

Reactions
  Chloroacetic acid => Glycolate. Chloroacetic acid + H2O <=> Glycolate + Hydrochloric acid (R05287, EC 3.8.1.2). Catalysed by 2-haloacid dehalogenase: IAR37_06025.
  4-Chlorocatechol => 5-Chloro-2-hydroxymuconic semialdehyde. 4-Chlorocatechol + Oxygen <=> 5-Chloro-2-hydroxymuconic semialdehyde (R05406, EC 1.13.11.2). Catalysed by catechol 2,3-dioxygenase: IAR37_07645.

Other genes on the map
  IAR37_05710: HAD family phosphatase

Name of this pathway: Chlorocyclohexane and chlorobenzene degradation - Brucella intermedia
KEGG pathway oin00361
Class: Metabolism > Xenobiotics biodegradation and metabolism
